Protein homeostasis > protein quality control
Davidia involucrata, MapMan bin assignment (PLAZA 5.0)

Identifier: 19.1
Parent bin: Protein homeostasis
Child terms with annotated genes: Protein homeostasis > protein quality control > ER Quality Control (ERQC) machinery (28); Protein homeostasis > protein quality control > ribosome-associated chaperone activities (8); Protein homeostasis > protein quality control > mitochondrial Hsp70 chaperone system (6); Protein homeostasis > protein quality control > plastidial Hsp70 chaperone system (10); Protein homeostasis > protein quality control > cytosolic  Hsp70 chaperone system (35); Protein homeostasis > protein quality control > Hsp90 chaperone system (16); Protein homeostasis > protein quality control > Hsp60 chaperone system (16); Protein homeostasis > protein quality control > smallHsp holdase chaperone activities (31)

Protein homeostasis > protein quality control > ER Quality Control (ERQC) machinery (28):
Dinv05083, Dinv07617, Dinv10077, Dinv13137, Dinv13698, Dinv13884, Dinv16910, Dinv17737, Dinv17833, Dinv19381, Dinv20041, Dinv20695, Dinv21372, Dinv21405, Dinv23242, Dinv23291, Dinv24296, Dinv30511, Dinv30740, Dinv30879, Dinv32259, Dinv33103, Dinv35745, Dinv37275, Dinv38047,
Dinv40986, Dinv44158, Dinv44615

Protein homeostasis > protein quality control > ribosome-associated chaperone activities (8):
Dinv02257, Dinv03313, Dinv04986, Dinv17294, Dinv18597, Dinv22784, Dinv23929, Dinv29205

Protein homeostasis > protein quality control > mitochondrial Hsp70 chaperone system (6):
- Dinv43905
- Dinv07389
- Dinv36976
- Dinv22234
- Dinv05562
- Dinv08969

Protein homeostasis > protein quality control > plastidial Hsp70 chaperone system (10):
Dinv06375, Dinv09020, Dinv14558, Dinv19421, Dinv24179, Dinv26728, Dinv27391, Dinv29600, Dinv30615, Dinv38128

Protein homeostasis > protein quality control > cytosolic  Hsp70 chaperone system (35):
Dinv33548, Dinv35178, Dinv28669, Dinv44528, Dinv21496, Dinv03719, Dinv38655, Dinv39009, Dinv35620, Dinv03820, Dinv19906, Dinv09647, Dinv29935, Dinv01384, Dinv18854, Dinv01577, Dinv01580, Dinv31449, Dinv42041, Dinv25779, Dinv28480, Dinv17353, Dinv08452, Dinv34188, Dinv05525,
Dinv30214, Dinv42836, Dinv32204, Dinv23117, Dinv40601, Dinv37188, Dinv37149, Dinv44086, Dinv35578, Dinv05131

Protein homeostasis > protein quality control > Hsp90 chaperone system (16):
- Dinv35255
- Dinv19705
- Dinv37604
- Dinv41016
- Dinv31859
- Dinv40886
- Dinv33043
- Dinv25061
- Dinv13097
- Dinv10364
- Dinv15566
- Dinv39529
- Dinv35270
- Dinv05353
- Dinv37592
- Dinv34001

Protein homeostasis > protein quality control > Hsp60 chaperone system (16):
Dinv07659, Dinv08257, Dinv13481, Dinv14422, Dinv16574, Dinv19239, Dinv25529, Dinv29346, Dinv32697, Dinv37911, Dinv37997, Dinv38295, Dinv42419, Dinv43033, Dinv43589, Dinv44023

Protein homeostasis > protein quality control > smallHsp holdase chaperone activities (31):
- Dinv21022
- Dinv42935
- Dinv27031
- Dinv03930
- Dinv03931
- Dinv21632
- Dinv22315
- Dinv29220
- Dinv21021
- Dinv13879
- Dinv34311
- Dinv28188
- Dinv20919
- Dinv28574
- Dinv34447
- Dinv27025
- Dinv37836
- Dinv39137
- Dinv20920
- Dinv41828
- Dinv20923
- Dinv30596
- Dinv01584
- Dinv39135
- Dinv20922
- Dinv21025
- Dinv34441
- Dinv34443
- Dinv16986
- Dinv21024
- Dinv43165
